Glycine, serine, alanine, and threonine metabolism in Lactobacillus frumenti DSM 13145
Subsystem of AGORA2 Lactobacillus frumenti DSM 13145, a genome-scale metabolic model of Lactobacillus frumenti DSM 13145, version 2.01. It holds 14 reactions and 6 genes.
Reactions are grouped by the subsystem they have in other AGORA2 strains.

reaction | equation | compartment | EC | gene rule | PMID
aspartate kinase, irreversible | L-aspartate + ATP → 4-Phospho-L-aspartate + ADP | cytoplasm | - | FD27_RS05725 | -
aspartate-semialdehyde dehydrogenase | L-Aspartate 4-semialdehyde + Nicotinamide adenine dinucleotide phosphate + hydrogenphosphate ⇌ 4-Phospho-L-aspartate + proton + Nicotinamide adenine dinucleotide phosphate - reduced | cytoplasm | 1.2.1.11 | FD27_RS05685 | -
glycine cleavage complex | S-Aminomethyldihydrolipoylprotein + 5,6,7,8-Tetrahydrofolate → Dihydrolipolprotein + 5,10-Methylenetetrahydrofolate + Ammonium | cytoplasm | 2.1.2.10 | unknown gene and FD27_RS00830 | -
glycine-cleavage complex | Dihydrolipolprotein + Nicotinamide adenine dinucleotide → proton + Lipoylprotein + Nicotinamide adenine dinucleotide - reduced | cytoplasm | 1.8.1.4 | (FD27_RS00830 and unknown genes and FD27_RS00830) | -
Glycine Hydroxymethyltransferase, Reversible | L-serine + 5,6,7,8-Tetrahydrofolate ⇌ Glycine + Water + 5,10-Methylenetetrahydrofolate | cytoplasm | 2.1.2.1 | - | -
Glycine N-Methyltransferase | S-Adenosyl-L-methionine + Glycine → S-Adenosyl-L-homocysteine + proton + Sarcosine | cytoplasm | 2.1.1.156, 2.1.1.162, 2.1.1.20 | - | -
S-adenosyl-L-methionine:sarcosine N-methyltransferase | S-Adenosyl-L-methionine + Sarcosine → S-Adenosyl-L-homocysteine + N,N-dimethylglycine + proton | cytoplasm | - | - | -
S-adenosyl-L-methionine:N,N-dimethylglycine N-methyltransferase | S-Adenosyl-L-methionine + N,N-dimethylglycine → S-Adenosyl-L-homocysteine + glycine betaine + proton | cytoplasm | - | - | -
Threonine Aldolase | L-threonine ⇌ Acetaldehyde + Glycine | cytoplasm | 4.1.2.5 | - | -
glycerate dehydrogenase | proton + 3-hydroxypyruvate + Nicotinamide adenine dinucleotide - reduced ⇌ D-glycerate + Nicotinamide adenine dinucleotide | cytoplasm | 1.1.1.29 | FD27_RS02705 | -
Glycerate dehydrogenase (NADP) | proton + 3-hydroxypyruvate + Nicotinamide adenine dinucleotide phosphate - reduced ⇌ D-glycerate + Nicotinamide adenine dinucleotide phosphate | cytoplasm | 1.1.1.79, 1.1.1.81 | FD27_RS02705 | -
homoserine dehydrogenase (NADH) | L-homoserine + Nicotinamide adenine dinucleotide ⇌ L-Aspartate 4-semialdehyde + proton + Nicotinamide adenine dinucleotide - reduced | cytoplasm | 1.1.1.3 | FD27_RS04450 | -
homoserine dehydrogenase (NADPH) | L-homoserine + Nicotinamide adenine dinucleotide phosphate ⇌ L-Aspartate 4-semialdehyde + proton + Nicotinamide adenine dinucleotide phosphate - reduced | cytoplasm | 1.1.1.3 | FD27_RS04450 | -
3-Phospho-D-glycerateNAD+ 2-oxidoreductase | 3-Phospho-D-glycerate + Nicotinamide adenine dinucleotide ⇌ 3-phosphonatooxypyruvate(3-) + proton + Nicotinamide adenine dinucleotide - reduced | cytoplasm | 1.1.1.95 | FD27_RS07460 | -

Genes: FD27_RS05685, FD27_RS05725, FD27_RS00830, FD27_RS02705, FD27_RS04450, FD27_RS07460